# Phenylalanine metabolism - Flavobacteriaceae bacterium AU392
KEGG pathway fbq00360
Organism: Flavobacteriaceae bacterium AU392 (Prokaryotes > Bacteria > Bacteroidota > unclassified Flavobacteriaceae)
Genes are placed on KEGG's reference pathway by orthology. The organism may not use every step.
Class: Metabolism > Amino acid metabolism

## Phenylacetate degradation, phenylaxetate => acetyl-CoA/succinyl-CoA (module M00878, partly present)
(1) Phenylacetic acid => Phenylacetyl-CoA. Reaction R02539. No gene is listed for this step.
(2) Phenylacetyl-CoA => 2-(1,2-Epoxy-1,2-dihydrophenyl)acetyl-CoA. Phenylacetyl-CoA + Oxygen + NADPH + H+ <=> 2-(1,2-Epoxy-1,2-dihydrophenyl)acetyl-CoA + H2O + NADP+ (R09838, EC 1.14.13.149). Catalysed by ring-1,2-phenylacetyl-CoA epoxidase subunit PaaA: D1817_04465; ring-1,2-phenylacetyl-CoA epoxidase subunit PaaB: D1817_04470; ring-1,2-phenylacetyl-CoA epoxidase subunit PaaC: paaI (D1817_04475); ring-1,2-phenylacetyl-CoA epoxidase subunit PaaD: paaJ (D1817_04480); ring-1,2-phenylacetyl-CoA epoxidase subunit PaaE: D1817_01360, paaK (D1817_04460).
(3) 2-(1,2-Epoxy-1,2-dihydrophenyl)acetyl-CoA <=> 2-Oxepin-2(3H)-ylideneacetyl-CoA (R09837, EC 5.3.3.18). Catalysed by 2-(1,2-epoxy-1,2-dihydrophenyl)acetyl-CoA isomerase: D1817_04485.
(4) 2-Oxepin-2(3H)-ylideneacetyl-CoA => 3-Oxo-5,6-dehydrosuberyl-CoA semialdehyde. 2-Oxepin-2(3H)-ylideneacetyl-CoA + H2O <=> 3-Oxo-5,6-dehydrosuberyl-CoA semialdehyde (R09836, EC 3.3.2.12). Catalysed by oxepin-CoA hydrolase / 3-oxo-5,6-dehydrosuberyl-CoA semialdehyde dehydrogenase: paaZ (D1817_04520).
(5) 3-Oxo-5,6-dehydrosuberyl-CoA semialdehyde => 3-Oxo-5,6-dehydrosuberyl-CoA. 3-Oxo-5,6-dehydrosuberyl-CoA semialdehyde + NADP+ + H2O <=> 3-Oxo-5,6-dehydrosuberyl-CoA + NADPH + H+ (R09820, EC 1.2.1.91). Catalysed by oxepin-CoA hydrolase / 3-oxo-5,6-dehydrosuberyl-CoA semialdehyde dehydrogenase: paaZ.
(6) 3-Oxo-5,6-dehydrosuberyl-CoA => 5-Carboxy-2-pentenoyl-CoA. 3-Oxo-5,6-dehydrosuberyl-CoA + CoA <=> 5-Carboxy-2-pentenoyl-CoA + Acetyl-CoA (R09839, EC 2.3.1.223). Catalysed by 2-(1,2-epoxy-1,2-dihydrophenyl)acetyl-CoA isomerase: D1817_04485.
(7) 5-Carboxy-2-pentenoyl-CoA => (3S)-3-Hydroxyadipyl-CoA. Reaction R06942. No gene is listed for this step.
(8) (3S)-3-Hydroxyadipyl-CoA => 3-Oxoadipyl-CoA. (3S)-3-Hydroxyadipyl-CoA + NAD+ <=> 3-Oxoadipyl-CoA + NADH + H+ (R06941, EC 1.1.1.157). Catalysed by 3-hydroxybutyryl-CoA dehydrogenase: D1817_04495, D1817_11765.
(9) 3-Oxoadipyl-CoA => Succinyl-CoA. Reaction R00829. No gene is listed for this step.

## Further reactions
  2-Hydroxy-6-ketononatrienedioate => 2-Hydroxy-2,4-pentadienoate. 2-Hydroxy-6-ketononatrienedioate + H2O <=> 2-Hydroxy-2,4-pentadienoate + Fumarate (R06789, EC 3.7.1.14). Catalysed by 2-hydroxy-6-oxonona-2,4-dienedioate hydrolase: D1817_13775.
  2-Hydroxy-6-oxonona-2,4-diene-1,9-dioate => Succinate + 2-Hydroxy-2,4-pentadienoate. 2-Hydroxy-2,4-pentadienoate + Succinate <=> 2-Hydroxy-6-oxonona-2,4-diene-1,9-dioate + H2O (R02603, EC 3.7.1.14). Catalysed by 2-hydroxy-6-oxonona-2,4-dienedioate hydrolase: D1817_13775.
  Phenylacetyl-CoA => Phenylacetic acid. Phenylacetyl-CoA + H2O <=> Phenylacetic acid + CoA (R09840, EC 3.1.2.-). Catalysed by acyl-CoA thioesterase: D1817_04500.
  Phenylpyruvate <=> L-Phenylalanine. L-Phenylalanine + 2-Oxoglutarate <=> Phenylpyruvate + L-Glutamate (R00694, EC 2.6.1.1, 2.6.1.9). Catalysed by aspartate aminotransferase: D1817_03875, D1817_12475, D1817_13605; histidinol-phosphate aminotransferase: hisC (D1817_08895).
  D-Phenylalanine => Phenylpyruvate. D-Phenylalanine + H2O + Quinone <=> Phenylpyruvate + Ammonia + Hydroquinone (R01374, EC 1.4.5.1). Catalysed by D-amino-acid dehydrogenase: D1817_15070.
  Phenylpyruvate => 2-Hydroxyphenylacetate. Phenylpyruvate + Oxygen <=> 2-Hydroxyphenylacetate + CO2 (R01372, EC 1.13.11.27). Catalysed by 4-hydroxyphenylpyruvate dioxygenase: hppD (D1817_02655).
  2-Phenylacetamide => Phenylacetic acid. 2-Phenylacetamide + H2O <=> Phenylacetic acid + Ammonia (R02540, EC 3.5.1.4). Catalysed by amidase: D1817_06225, D1817_09550, D1817_14115.
  L-Phenylalanine => 2-Phenylacetamide. L-Phenylalanine + Oxygen <=> 2-Phenylacetamide + CO2 (R00698, EC 1.11.1.21). Catalysed by catalase-peroxidase: katG (D1817_07935).
  L-Phenylalanine => L-Tyrosine. Tetrahydrobiopterin + L-Phenylalanine + Oxygen <=> Dihydrobiopterin + L-Tyrosine + H2O (R01795, EC 1.14.16.1). Catalysed by phenylalanine-4-hydroxylase: D1817_04450.
